4-aminobutanoate degradation in Trichophyton soudanense CBS 452.61

Class: Amino-acid degradation. Proteins placed by automatic annotation (unreviewed entries).

Member: succinate-semialdehyde dehydrogenase (NAD(+)) (EC 1.2.1.24); succinate-semialdehyde dehydrogenase [NAD(P)(+)] (EC 1.2.1.16); succinate-semialdehyde dehydrogenase (NADP(+)) (EC 1.2.1.79). Genes: H105_02162 (A0A022Y1S7)
  succinate semialdehyde + NAD(+) + H2O = succinate + NADH + 2 H(+) [RHEA:13217]
  succinate semialdehyde + NADP(+) + H2O = succinate + NADPH + 2 H(+) [RHEA:13213]
